Coenzyme metabolism > tetrahydrofolate metabolism > p-aminobenzoate biosynthesis > aminodeoxychorismate synthase
Avicennia marina, MapMan bin assignment (PLAZA 5.0)

Identifier: 7.5.1.1
Parent bin: Coenzyme metabolism > tetrahydrofolate metabolism > p-aminobenzoate biosynthesis

Genes assigned to this bin (1):
- MSTRG.8152
